Phytohormone action > gibberellin > perception and signal transduction
Asparagus officinalis, MapMan bin assignment (PLAZA 5.0)

Identifier: 11.6.2
Parent bin: Phytohormone action > gibberellin
Child terms with annotated genes: Phytohormone action > gibberellin > perception and signal transduction > receptor protein (GID1) (1); Phytohormone action > gibberellin > perception and signal transduction > substrate adaptor of SCF ubiquitin ligase (SLY) (1)

Phytohormone action > gibberellin > perception and signal transduction > receptor protein (GID1) (1):
- evm.TU.AsparagusV1_07.937.V1.1

Phytohormone action > gibberellin > perception and signal transduction > substrate adaptor of SCF ubiquitin ligase (SLY) (1):
- evm.TU.AsparagusV1_07.1810.V1.1
